Histidine metabolism in Aliivibrio sp.
Subsystem of Aliivibrio_sp__A17_bc61__testmultiplegenomes_RAST_fbamodel_SEED_model (TheMEMOLab/SalmonMicrobialGenomeAtlas_SMGA), a genome-scale metabolic model of Aliivibrio sp.. It holds 15 reactions and 13 genes.
The model file names no subsystems; reactions are grouped by the subsystem or pathway that their identifiers have in BiGG, VMH, KEGG or MetaCyc, so a group may be only a fragment of its pathway.

reaction | equation | compartment | EC | gene rule | PMID
rxn02320_c0: 5-Amino-2-oxopentanoate:2-oxoglutarate aminotransferase | 2-Oxoglutarate + L-histidinol-phosphate <-> L-Glutamate + imidazole acetol-phosphate | cytosol_0 | 2.6.1.9 | Aliivibrio_sp._A17_bc61__testmultiplegenomes.RAST.CDS.699 | -
rxn01639_c0: N-Formimino-L-glutamate formiminohydrolase | L-Glutamate + Formamide -> H2O + N-Formimino-L-glutamate | cytosol_0 | 3.5.3.8 | Aliivibrio_sp._A17_bc61__testmultiplegenomes.RAST.CDS.3642 | -
rxn00789_c0: 1 5 phospho D ribosyl ATP diphosphate phospho alpha D ribosyl transferase | ATP + PRPP -> PPi + H+ + Phosphoribosyl-ATP | cytosol_0 | 2.4.2.17 | Aliivibrio_sp._A17_bc61__testmultiplegenomes.RAST.CDS.697 | -
rxn02834_c0: Phosphoribosyl-ATP pyrophosphohydrolase | H2O + Phosphoribosyl-ATP -> PPi + 2 H+ + Phosphoribosyl-AMP | cytosol_0 | 3.6.1.31 | Aliivibrio_sp._A17_bc61__testmultiplegenomes.RAST.CDS.704 | -
rxn02835_c0: 1-(5-phospho-D-ribosyl)-AMP 1,6-hydrolase | H2O + Phosphoribosyl-AMP <-> phosphoribosylformiminoaicar-phosphate | cytosol_0 | 3.5.4.19 | Aliivibrio_sp._A17_bc61__testmultiplegenomes.RAST.CDS.704 | -
rxn03175_c0: N 5 Phospho D ribosylformimino 5 amino 1 5 phospho D ribosyl 4 imidazolecarboxamide ketol isomerase | H+ + phosphoribosylformiminoaicar-phosphate <-> phosphoribulosylformimino-AICAR-phosphate | cytosol_0 | 5.3.1.16 | Aliivibrio_sp._A17_bc61__testmultiplegenomes.RAST.CDS.702 | -
rxn03135_c0: Imidazole-glycerol-3-phosphate synthase | L-Glutamine + phosphoribulosylformimino-AICAR-phosphate -> L-Glutamate + 2 H+ + D-erythro-imidazol-glycerol-phosphate + AICAR | cytosol_0 | 2.4.2.-, 4.1.3.-, 4.3.2.10 | Aliivibrio_sp._A17_bc61__testmultiplegenomes.RAST.CDS.701 or Aliivibrio_sp._A17_bc61__testmultiplegenomes.RAST.CDS.703 | -
rxn02473_c0: D-erythro-1-(Imidazol-4-yl)glycerol 3-phosphate hydro-lyase | D-erythro-imidazol-glycerol-phosphate -> H2O + imidazole acetol-phosphate | cytosol_0 | 4.2.1.19 | Aliivibrio_sp._A17_bc61__testmultiplegenomes.RAST.CDS.700 | -
rxn02160_c0: L-Histidinol-phosphate phosphohydrolase | H2O + L-histidinol-phosphate -> Phosphate + L-Histidinol | cytosol_0 | 3.1.3.15 | Aliivibrio_sp._A17_bc61__testmultiplegenomes.RAST.CDS.700 | -
rxn02159_c0: L-Histidinol:NAD+ oxidoreductase | NAD + L-Histidinol <-> NADH + H+ + L-Histidinal | cytosol_0 | 1.1.1.23 | Aliivibrio_sp._A17_bc61__testmultiplegenomes.RAST.CDS.698 | -
rxn00863_c0: L-Histidinal:NAD+ oxidoreductase | H2O + NAD + L-Histidinal -> NADH + 2 H+ + L-Histidine | cytosol_0 | 1.1.1.23 | Aliivibrio_sp._A17_bc61__testmultiplegenomes.RAST.CDS.698 | -
rxn00867_c0: L histidine ammonia lyase urocanate forming | L-Histidine -> NH3 + Urocanate | cytosol_0 | 4.3.1.3 | Aliivibrio_sp._A17_bc61__testmultiplegenomes.RAST.CDS.3644 | -
rxn02085_c0: 4,5-Dihydro-4-oxo-5-imidazolepropanoate hydro-lyase | H+ + 4-Imidazolone-5-propanoate <-> H2O + Urocanate | cytosol_0 | 4.2.1.49 | Aliivibrio_sp._A17_bc61__testmultiplegenomes.RAST.CDS.3643 | -
rxn01642_c0: 4-imidazolone-5-propanoate amidohydrolase | H2O + H+ + 4-Imidazolone-5-propanoate -> N-Formimino-L-glutamate | cytosol_0 | 3.5.2.7 | Aliivibrio_sp._A17_bc61__testmultiplegenomes.RAST.CDS.3641 | -
rxn02853_c0: Imidazole acetaldehyde:NAD+ oxidoreductase | H2O + NAD + Imidazole acetaldehyde -> NADH + 2 H+ + 4-Imidazoleacetate | cytosol_0 | 1.2.1.3 | Aliivibrio_sp._A17_bc61__testmultiplegenomes.RAST.CDS.1433 | -